DUMP biosynthesis in Bradyrhizobium icense

Class: Pyrimidine metabolism. Proteins placed by automatic annotation (unreviewed entries).

Sub-pathway: dUMP from dCTP (dUTP route)
Step 2 of 2: dUTP diphosphatase (EC 3.6.1.23). Genes: dut (LMTR13_00655, A0A1B1U890)
  dUTP + H2O = dUMP + diphosphate + H(+) [RHEA:10248]
